Pathway: Cationic antimicrobial peptide (CAMP) resistance - Streptomyces anulatus
KEGG pathway sanl01503
Organism: Streptomyces anulatus (Prokaryotes > Bacteria > Actinomycetota > Streptomyces)
Derived from the reference map by orthology, which does not show that the pathway is active here.
Only part of this genome's gene assignments is listed here.
Class: Human Diseases > Drug resistance: antimicrobial

## Genes
* KZO11_09150: N-acetylmuramoyl-L-alanine amidase [K01448; EC 3.5.1.28]
* KZO11_18205: peptidylprolyl isomerase [K03767; EC 5.2.1.8]
